Methionine Metabolism in Streptomyces cinnamoneus ATCC 12686
Subsystem of EMBL GEMs Streptomyces cinnamoneus ATCC 12686, a genome-scale metabolic model of Streptomyces cinnamoneus ATCC 12686. It holds 10 reactions and 11 genes.
The model file names no subsystems; reactions are grouped by the subsystem or pathway that their identifiers have in BiGG, VMH, KEGG or MetaCyc, so a group may be only a fragment of its pathway.

1. Adenosylhomocysteinase, EC 3.3.1.1
   S-Adenosyl-L-homocysteine + H2O <-> Adenosine + L-Homocysteine  (cytosol)
   Genes: WP_071964552.1

2. Cystathionine beta synthase, EC 4.2.1.22
   L-Homocysteine + L-Serine -> L-Cystathionine + H2O  (cytosol)
   Genes: WP_071964778.1 or WP_071966263.1

3. Cystathionine b-lyase, EC 4.4.1.8
   L-Cystathionine + H2O -> L-Homocysteine + Ammonium + Pyruvate  (cytosol)

4. Homocysteine S-methyltransferase, EC 2.1.1.10
   S-Adenosyl-L-methionine + L-Homocysteine -> S-Adenosyl-L-homocysteine + H+ + L-Methionine  (cytosol)
   Genes: WP_071963396.1 or WP_071965502.1

5. Methionine adenosyltransferase, EC 2.5.1.6
   ATP + H2O + L-Methionine -> S-Adenosyl-L-methionine + Phosphate + Diphosphate  (cytosol)
   Genes: WP_071966180.1

6. Methionine oxidation (spontaneous)
   Hydrogen peroxide + L-Methionine -> H2O + L-Methionine Sulfoxide  (cytosol)
   Genes: none (spontaneous)

7. L-methionine-S-oxide reductase, EC 1.8.4.14
   L-Methionine Sulfoxide + Reduced thioredoxin -> H2O + L-Methionine + Oxidized thioredoxin  (cytosol)
   Genes: (WP_071961736.1 and WP_071966143.1) or (WP_071961736.1 and WP_071966623.1)

8. Methionine oxidation 2 (spontaneous)
   Hydrogen peroxide + L-Methionine -> H2O + L-methionine-R-sulfoxide  (cytosol)
   Genes: none (spontaneous)

9. L-methionine-R-sulfoxide reductase, EC 1.8.4.14
   L-methionine-R-sulfoxide + Reduced thioredoxin -> H2O + L-Methionine + Oxidized thioredoxin  (cytosol)
   Genes: WP_071964001.1

10. Methionine synthase, EC 2.1.1.13
   5-Methyltetrahydrofolate + L-Homocysteine -> H+ + L-Methionine + 5,6,7,8-Tetrahydrofolate  (cytosol)
   Genes: WP_071961912.1

Genes: WP_071964552.1, WP_071964778.1, WP_071966263.1, WP_071963396.1, WP_071965502.1, WP_071966180.1, WP_071961912.1, WP_071961736.1, WP_071966143.1, WP_071966623.1, WP_071964001.1